Glycolysis / Gluconeogenesis - Sodalis endosymbiont of Henestaris halophilus
KEGG pathway seny00010
Organism: Sodalis endosymbiont of Henestaris halophilus (Prokaryotes > Bacteria > Enterobacteria > Sodalis)
Genes are placed on KEGG's reference pathway by orthology. The organism may not use every step.
Only part of this genome's gene assignments is listed here.
Class: Metabolism > Carbohydrate metabolism

Glycolysis is the process of converting glucose into pyruvate and generating small amounts of ATP (energy) and NADH (reducing power). It is a central pathway that produces important precursor metabolites: six-carbon compounds of glucose-6P and fructose-6P and three-carbon compounds of glycerone-P, glyceraldehyde-3P, glycerate-3P, phosphoenolpyruvate, and pyruvate. Acetyl-CoA, another important precursor metabolite, is produced by oxidative decarboxylation of pyruvate. When the enzyme genes of this pathway are examined in completely sequenced genomes, the reaction steps of three-carbon compounds from glycerone-P to pyruvate form a conserved core module, which is found in almost all organisms and which sometimes contains operon structures in bacterial genomes. Gluconeogenesis is a synthesis pathway of glucose from noncarbohydrate precursors. It is essentially a reversal of glycolysis with minor variations of alternative paths.

## Glycolysis (Embden-Meyerhof pathway), glucose => pyruvate (module M00001, complete in this genome)
1. alpha-D-Glucose => alpha-D-Glucose 6-phosphate. ATP + alpha-D-Glucose <=> ADP + alpha-D-Glucose 6-phosphate (R01786, EC 2.7.1.2). Catalysed by glucokinase: glk (HBA_0798).
2. alpha-D-Glucose 6-phosphate <=> D-Fructose 6-phosphate (R13199, EC 5.3.1.9). Catalysed by glucose-6-phosphate isomerase: pgi (HBA_0053).
3. D-Fructose 6-phosphate => D-Fructose 1,6-bisphosphate. ATP + D-Fructose 6-phosphate <=> ADP + D-Fructose 1,6-bisphosphate (R00756, EC 2.7.1.11). Catalysed by 6-phosphofructokinase 1: pfkA (HBA_0048).
4. D-Fructose 1,6-bisphosphate <=> Glycerone phosphate + D-Glyceraldehyde 3-phosphate (R01068, EC 4.1.2.13). Catalysed by fructose-bisphosphate aldolase, class II: fbaA (HBA_0372).
5. Glycerone phosphate <=> D-Glyceraldehyde 3-phosphate. D-Glyceraldehyde 3-phosphate <=> Glycerone phosphate (R01015, EC 5.3.1.1). Catalysed by triosephosphate isomerase (TIM): tpiA (HBA_0049).
6. D-Glyceraldehyde 3-phosphate <=> 3-Phospho-D-glyceroyl phosphate. D-Glyceraldehyde 3-phosphate + Orthophosphate + NAD+ <=> 3-Phospho-D-glyceroyl phosphate + NADH + H+ (R01061, EC 1.2.1.12). Catalysed by glyceraldehyde 3-phosphate dehydrogenase (phosphorylating): gapA (HBA_0490).
7. 3-Phospho-D-glyceroyl phosphate <=> 3-Phospho-D-glycerate. ATP + 3-Phospho-D-glycerate <=> ADP + 3-Phospho-D-glyceroyl phosphate (R01512, EC 2.7.2.3). Catalysed by phosphoglycerate kinase: pgk (HBA_0371).
8. 3-Phospho-D-glycerate <=> 2-Phospho-D-glycerate. 2-Phospho-D-glycerate <=> 3-Phospho-D-glycerate (R01518, EC 5.4.2.11). Catalysed by 2,3-bisphosphoglycerate-dependent phosphoglycerate mutase: gpmA (HBA_0879).
9. 2-Phospho-D-glycerate <=> Phosphoenolpyruvate. 2-Phospho-D-glycerate <=> Phosphoenolpyruvate + H2O (R00658, EC 4.2.1.11). Catalysed by enolase 1/2/3: eno (HBA_0671).
10. Phosphoenolpyruvate => Pyruvate. ATP + Pyruvate <=> ADP + Phosphoenolpyruvate (R00200, EC 2.7.1.40). Catalysed by pyruvate kinase: pykF (HBA_0556).

## Pyruvate oxidation, pyruvate => acetyl-CoA (module M00307, complete in this genome)
1. Pyruvate + Thiamin diphosphate => 2-(alpha-Hydroxyethyl)thiamine diphosphate. Pyruvate + Thiamin diphosphate <=> 2-(alpha-Hydroxyethyl)thiamine diphosphate + CO2 (R00014, EC 1.2.4.1). Catalysed by pyruvate dehydrogenase E1 component: aceE (HBA_0683).
2. 2-(alpha-Hydroxyethyl)thiamine diphosphate + Enzyme N6-(lipoyl)lysine <=> [Dihydrolipoyllysine-residue acetyltransferase] S-acetyldihydrolipoyllysine + Thiamin diphosphate (R03270, EC 1.2.4.1). Catalysed by pyruvate dehydrogenase E1 component: aceE.
3. [Dihydrolipoyllysine-residue acetyltransferase] S-acetyldihydrolipoyllysine <=> Acetyl-CoA + Enzyme N6-(dihydrolipoyl)lysine. Acetyl-CoA + Enzyme N6-(dihydrolipoyl)lysine <=> CoA + [Dihydrolipoyllysine-residue acetyltransferase] S-acetyldihydrolipoyllysine (R02569, EC 2.3.1.12). Catalysed by pyruvate dehydrogenase E2 component (dihydrolipoyllysine-residue acetyltransferase): aceF (HBA_0682).
* Alternative to steps 1-3: Pyruvate => Acetyl-CoA. Pyruvate + CoA + NAD+ <=> Acetyl-CoA + CO2 + NADH + H+ (R00209, EC 1.2.1.104). Catalysed by pyruvate dehydrogenase E1 component: aceE; dihydrolipoyl dehydrogenase: lpdA (HBA_0681); pyruvate dehydrogenase E2 component (dihydrolipoyllysine-residue acetyltransferase): aceF.
4. Enzyme N6-(dihydrolipoyl)lysine <=> Enzyme N6-(lipoyl)lysine. Enzyme N6-(dihydrolipoyl)lysine + NAD+ <=> Enzyme N6-(lipoyl)lysine + NADH + H+ (R07618, EC 1.8.1.4). Catalysed by dihydrolipoyl dehydrogenase: lpdA.

## Further reactions
* Oxaloacetate => Phosphoenolpyruvate. ATP + Oxaloacetate <=> ADP + Phosphoenolpyruvate + CO2 (R00341, EC 4.1.1.49). Catalysed by phosphoenolpyruvate carboxykinase (ATP): pckA (HBA_0114).
* beta-D-Glucose => beta-D-Glucose 6-phosphate. ATP + beta-D-Glucose <=> ADP + beta-D-Glucose 6-phosphate (R01600, EC 2.7.1.2). Catalysed by glucokinase: glk.
* alpha-D-Glucose 6-phosphate <=> beta-D-Glucose 6-phosphate (R02739, EC 5.3.1.9). Catalysed by glucose-6-phosphate isomerase: pgi.
* alpha-D-Glucose 6-phosphate <=> beta-D-Fructose 6-phosphate (R02740, EC 5.3.1.9). Catalysed by glucose-6-phosphate isomerase: pgi.
* D-Glucose 1-phosphate <=> alpha-D-Glucose 6-phosphate (R00959, EC 5.4.2.2). Catalysed by phosphoglucomutase: pgm (HBA_0902).

## Modules complete in this genome
* Glycolysis, core module involving three-carbon compounds (M00002)
* Glycolysis (Embden-Meyerhof pathway), glucose => pyruvate (M00001)
* Pyruvate oxidation, pyruvate => acetyl-CoA (M00307)
